Gluconeogenesis in Neolewinella marina

Class: Carbohydrate biosynthesis. Proteins placed by automatic annotation (unreviewed entries).

Member: glucose-6-phosphate isomerase (EC 5.3.1.9). Genes: pgi (CGL56_01485, A0A2G0CIF5)
  alpha-D-glucose 6-phosphate = beta-D-fructose 6-phosphate [RHEA:11816]
Member: triose-phosphate isomerase (EC 5.3.1.1). Genes: tpiA (CGL56_09920, A0A2G0CG30)
  D-glyceraldehyde 3-phosphate = dihydroxyacetone phosphate [RHEA:18585]
Member: phosphoenolpyruvate carboxykinase (ATP) (EC 4.1.1.49). Genes: pckA (CGL56_03230, A0A2G0CJB3)
  oxaloacetate + ATP = phosphoenolpyruvate + ADP + CO2 [RHEA:18617]
Member: pyruvate carboxylase (EC 6.4.1.1). Genes: CGL56_02355 (A0A2G0CJ04)
  hydrogencarbonate + pyruvate + ATP = oxaloacetate + ADP + phosphate + H(+) [RHEA:20844]
